# Cobalamin transport and metabolism - Haloarcula sp. JP-L23
KEGG pathway halj04980
Organism: Haloarcula sp. JP-L23 (Prokaryotes > Archaea > Methanobacteriota > Haloarcula)
Derived from the reference map by orthology, which does not show that the pathway is active here.
Class: Organismal Systems > Digestive system

Interactions and regulation (reference wiring, genes placed by orthology):
G9465_15205 [MMAB] activates Cob(II)alamin by binding.
Cobamide coenzyme binds meaB.

Genes:
G9465_15205: cob(I)yrinic acid a,c-diamide adenosyltransferase [K00798; EC 2.5.1.17]
meaB (G9465_09035): methylmalonyl Co-A mutase-associated GTPase MeaB [K07588; EC 3.6.5.-]
